L-methionine biosynthesis via de novo pathway in Turnix velox

Class: Amino-acid biosynthesis. Proteins placed by automatic annotation (unreviewed entries).

Sub-pathway: L-methionine from L-homocysteine (MetH route)
Step 1 of 1: methionine synthase (EC 2.1.1.13). Genes: Mtr (TURVEL_R08564, A0A7L3LQP9)
  (6S)-5-methyl-5,6,7,8-tetrahydrofolate + L-homocysteine = (6S)-5,6,7,8-tetrahydrofolate + L-methionine [RHEA:11172]

Not placed at a step:
Other members. Genes: Bhmt (TURVEL_R13310, A0A7L3LTU3)
